23S rRNA modification in Methanolacinia petrolearia DSM 11571

Genome GCF_000147875.1 (Euryarchaeota); 5 of 12 orthologous groups present.

- RlmE, 23S rRNA U2552 (ribose-2'-O)-methylase RlmE/FtsJ (COG0293; EC 2.1.1.166): MPET_RS06500 (WP_013329218.1, 199 aa)
  uridine(2552) in 23S rRNA + S-adenosyl-L-methionine = 2'-O-methyluridine(2552) in 23S rRNA + S-adenosyl-L-homocysteine + H(+)
- RlmH, 23S rRNA pseudoU1915 N3-methylase RlmH (COG1576; EC 2.1.1.177): MPET_RS09725 (WP_013329853.1, 161 aa)
  pseudouridine(1915) in 23S rRNA + S-adenosyl-L-methionine = N(3)-methylpseudouridine(1915) in 23S rRNA + S-adenosyl-L-homocysteine + H(+)
- RlmN, 23S rRNA A2503 and tRNA A37 adenine C2-methylase RlmN (COG0820; EC 2.1.1.192): MPET_RS02635 (WP_013328471.1, 318 aa)
  (1) adenosine(2503) in 23S rRNA + 2 reduced [2Fe-2S]-[ferredoxin] + 2 S-adenosyl-L-methionine = 2-methyladenosine(2503) in 23S rRNA + 5'-deoxyadenosine + L-methionine + 2 oxidized [2Fe-2S]-[ferredoxin] + S-adenosyl-L-homocysteine. (2) adenosine(37) in tRNA + 2 reduced [2Fe-2S]-[ferredoxin] + 2 S-adenosyl-L-methionine = 2-methyladenosine(37) in tRNA + 5'-deoxyadenosine + L-methionine + 2 oxidized [2Fe-2S]-[ferredoxin] + S-adenosyl-L-homocysteine
- RlhA, 23S rRNA C2501 and tRNA U34 5'-hydroxylation protein RlhA/YrrN/YrrO (COG0826): MPET_RS03535 (WP_013328652.1, 855 aa)
- YhaM, 23S rRNA maturation 3'-5' exoribonuclease YhaM (COG3481): MPET_RS12070 (WP_013330317.1, 327 aa)
Not found in this genome: RlmF (COG3129), RlmJ (COG2961), RlmK (COG1092), RlmL (COG0116), RlmM (COG2933), RluA (COG0564), MrnC (COG1939)
